AGORA2 Eubacterium sulci ATCC 35585: Aminosugar metabolism
Organism: Eubacterium sulci ATCC 35585
8 reactions and 5 genes.

1. Phosphoacetylglucosamine Mutase, EC 5.4.2.3
   N-acetyl-D-glucosamine 6-phosphate(2-) <-> N-Acetyl-D-glucosamine 1-phosphate  (cytosol)
   Genes: g.216330.CDS.44
   MetaNetX MNXR95250

2. UDP-N-Acetylglucosamine Diphosphorylase, EC 2.7.7.23
   N-Acetyl-D-glucosamine 1-phosphate + H+ + UTP -> Diphosphate + UDP-N-acetyl-alpha-D-glucosamine(2-)  (cytosol)
   Genes: g.216330.CDS.911 and g.216330.CDS.911
   MetaNetX MNXR105033

3. UDP-N-acetylglucosamine 2-epimerase, EC 5.1.3.14
   UDP-N-acetyl-alpha-D-glucosamine(2-) <-> UDP-N-acetyl-D-mannosamine  (cytosol)
   MetaNetX MNXR55976

4. beta-1,4-N-acetylmannosaminyltransferase, EC 2.4.1.187
   UDP-N-acetyl-D-mannosamine + Undecaprenyl diphospho N-acetyl-glucosamine <-> N-Acetyl-beta-D-mannosaminyl-1,4-N-acetyl-D- glucosaminyldiphosphoundecaprenol + H+ + UDP  (cytosol)
   MetaNetX MNXR71097

5. UDP-N-Acetylglucosamine 4-Epimerase, EC 5.1.3.7
   UDP-N-acetyl-alpha-D-glucosamine(2-) <-> UDP-N-acetyl-D-galactosamine(2-)  (cytosol)
   MetaNetX MNXR55978

6. UDP-N-acetylglucosamine 1-carboxyvinyltransferase (EC 2.5.1.7)
   Phosphoenolpyruvate + UDP-N-acetyl-alpha-D-glucosamine(2-) <-> phosphate + UDP-N-acetyl-3-O-(1-carboxyvinyl)-D-glucosamine  (cytosol)
   Genes: g.216330.CDS.1049
   MetaNetX MNXR55980

7. CMP Sialic Acid Synthase, EC 2.7.7.43
   N-acetylneuraminate + CTP -> CMP-N-acetyl-beta-neuraminate(2-) + Diphosphate  (cytosol)
   Genes: g.216330.CDS.299
   MetaNetX MNXR68555

8. Glutamine-Fructose-6-Phosphate Transaminase, EC 2.6.1.16
   D-Fructose 6-phosphate + L-glutamine -> D-Glucosamine 6-phosphate + L-glutamate  (cytosol)
   Genes: g.216330.CDS.1020
   MetaNetX MNXR100107

Genes: g.216330.CDS.44, g.216330.CDS.299, g.216330.CDS.1020, g.216330.CDS.1049, g.216330.CDS.911